GDP-L-fucose biosynthesis via de novo pathway in Lawsonia intracellularis PHE/MN1-00

Class: Nucleotide-sugar biosynthesis. Proteins placed by automatic annotation (unreviewed entries).

Sub-pathway: GDP-L-fucose from GDP-alpha-D-mannose
Step 2 of 2: GDP-L-fucose synthase (EC 1.1.1.271). Genes: fcl (LIC080, Q1MNQ1)
  GDP-beta-L-fucose + NADP(+) = GDP-4-dehydro-alpha-D-rhamnose + NADPH + H(+) [RHEA:18885]
